One subsystem of EMBL GEMs Chryseobacterium formosense LMG 24722, a genome-scale metabolic model of Chryseobacterium formosense LMG 24722: 6 reactions and 1 gene.
The model file names no subsystems; reactions are grouped by the subsystem or pathway that their identifiers have in BiGG, VMH, KEGG or MetaCyc, so a group may be only a fragment of its pathway.

- O2 + 3-4-Dihydroxyphenylacetate => H+ + 2-Hydroxy-5-carboxymethylmuconate-Semialdehyde in the cytosol. 3 4 dihydroxyphenylacetate 2 3 dioxygenase (EC 1.13.11.15), no gene assigned.
- H2O + Nicotinamide adenine dinucleotide + 2-Hydroxy-5-carboxymethylmuconate-Semialdehyde => 2 H+ + Nicotinamide adenine dinucleotide - reduced + 5-Carboxymethyl-2-hydroxymuconate in the cytosol. 4 carboxy 2 hydroxymuconate 6 semialdehyde dehydrogenase (EC 1.2.1.60), no gene assigned.
- 5-Carboxymethyl-2-hydroxymuconate => 5-Carboxy-2-oxohept-3-enedioate in the cytosol. 5 carboxymethyl 2 hydroxymuconate delta isomerase (EC 5.3.3.10), no gene assigned.
- H+ + 5-Carboxy-2-oxohept-3-enedioate => CO2 + 2-Hydroxyhepta-2-4-dienedioate in the cytosol. 5 carboxy 2 oxohept 3 enedioate decarboxylation, encoded by WP_034673552.1.
- H2O + 2-Hydroxyhepta-2-4-dienedioate => 4-Hydroxy-2-ketopimelate in the cytosol. 2hh24dd hydratase, no gene assigned.
- 4-Hydroxy-2-ketopimelate => Pyruvate + Succinic semialdehyde in the cytosol. 4h2kpi Lyase (EC 4.1.2.52), no gene assigned.

Subsystem: 4 hydroxyphenylacetate catabolism